Tetrahydrofolate biosynthesis in Candidimonas nitroreducens

Class: Cofactor biosynthesis. Proteins placed by automatic annotation (unreviewed entries).

Sub-pathway: 2-amino-4-hydroxy-6-hydroxymethyl-7,8-dihydropteridine diphosphate from 7,8-dihydroneopterin triphosphate
Step 3 of 4: dihydroneopterin aldolase (EC 4.1.2.25). Genes: folB (CEY11_13325, A0A225MJS4)
  7,8-dihydroneopterin = 6-hydroxymethyl-7,8-dihydropterin + glycolaldehyde [RHEA:10540]

Sub-pathway: 7,8-dihydrofolate from 2-amino-4-hydroxy-6-hydroxymethyl-7,8-dihydropteridine diphosphate and 4-aminobenzoate
Step 1 of 2: dihydropteroate synthase (EC 2.5.1.15). Genes: folP (CEY11_11380, A0A225MH87)
  (7,8-dihydropterin-6-yl)methyl diphosphate + 4-aminobenzoate = 7,8-dihydropteroate + diphosphate [RHEA:19949]
Step 2 of 2: tetrahydrofolate synthase (EC 6.3.2.17); dihydrofolate synthase (EC 6.3.2.12). Genes: CEY11_01795 (A0A225MYB3)
  (6S)-5,6,7,8-tetrahydrofolyl-(gamma-L-Glu)(n) + L-glutamate + ATP = (6S)-5,6,7,8-tetrahydrofolyl-(gamma-L-Glu)(n+1) + ADP + phosphate + H(+) [RHEA:10580]
  7,8-dihydropteroate + L-glutamate + ATP = 7,8-dihydrofolate + ADP + phosphate + H(+) [RHEA:23584]
  (6R)-5,10-methylenetetrahydrofolyl-(gamma-L-Glu)(n) + L-glutamate + ATP = (6R)-5,10-methylenetetrahydrofolyl-(gamma-L-Glu)(n+1) + ADP + phosphate + H(+) [RHEA:51912]
  10-formyltetrahydrofolyl-(gamma-L-Glu)(n) + L-glutamate + ATP = 10-formyltetrahydrofolyl-(gamma-L-Glu)(n+1) + ADP + phosphate + H(+) [RHEA:51904]

Sub-pathway: 5,6,7,8-tetrahydrofolate from 7,8-dihydrofolate
Step 1 of 1: dihydrofolate reductase (EC 1.5.1.3). Genes: CEY11_15330 (A0A225ME62)
  (6S)-5,6,7,8-tetrahydrofolate + NADP(+) = 7,8-dihydrofolate + NADPH + H(+) [RHEA:15009]

Not placed at a step:
Other members. Genes: folK (CEY11_11780, A0A225MNG8)
